Sec pathway in Chondrinema litorale WSW3-B12

Genome GCF_026250525.1 (Bacteroidota); 6 of 9 orthologous groups present.

- SecA, Preprotein translocase subunit SecA (COG0653): OQ292_RS08525 (WP_284685638.1, 1124 aa)
- SecE, Preprotein translocase subunit SecE (COG0690): OQ292_RS06215 (WP_284685984.1, 64 aa)
- SecY, Preprotein translocase subunit SecY (COG0201): OQ292_RS11010 (WP_284682179.1, 446 aa)
- Srp, Signal recognition particle GTPase Srp/Ffh (COG0541): OQ292_RS14730 (WP_284682903.1, 439 aa)
- FtsY, Signal recognition particle GTPase FtsY (COG0552): OQ292_RS17795 (WP_284683492.1, 319 aa), OQ292_RS20400 (WP_284683992.1, 97 aa)
- YidC, Membrane protein insertase Oxa1/YidC/SpoIIIJ (COG0706): OQ292_RS17280 (WP_284683394.1, 605 aa)
Not found in this genome: SecB (COG1952), SecG (COG1314), Oxa1 (COG1422)
